Organism: Clostridium gasigenes. Proteins placed by automatic annotation (unreviewed entries).

Sub-pathway: phosphatidylethanolamine from CDP-diacylglycerol
Step 2 of 2: phosphatidylserine decarboxylase (EC 4.1.1.65). Genes: psd (SAMN04488529_10630, A0A1H0T375)
  a 1,2-diacyl-sn-glycero-3-phospho-L-serine + H(+) = a 1,2-diacyl-sn-glycero-3-phosphoethanolamine + CO2 [RHEA:20828]

Pathway: phosphatidylethanolamine biosynthesis (phospholipid metabolism) in Clostridium gasigenes.
